Organism: Streptomyces sparsogenes DSM 40356. Proteins placed by automatic annotation (unreviewed entries).

Sub-pathway: ppGpp from GTP
Step 1 of 2: GTP diphosphokinase (EC 2.7.6.5). Genes: SPAR_00490 (A0A1R1ST89)
  GTP + ATP = guanosine 3'-diphosphate 5'-triphosphate + AMP [RHEA:22088]

Pathway: ppGpp biosynthesis (purine metabolism) in Streptomyces sparsogenes DSM 40356.
